Guanine degradation in Shinella granuli

Class: Purine metabolism. Proteins placed by automatic annotation (unreviewed entries).

Sub-pathway: xanthine from guanine
Step 1 of 1: guanine deaminase (EC 3.5.4.3). Genes: EV665_114125 (A0A4R2CJY6), EV665_10144 (A0A4R2D5P9)
  guanine + H2O + H(+) = xanthine + NH4(+) [RHEA:14665]
